Organism: Dioscorea dumetorum
Source: MapMan bin assignment (PLAZA 5.0)

Palmitoyl-ACP thioesterase (1):
DDU613G0621

Glycerol-3-phosphate acyl transferase (1):
DDU274G0303

MapMan bin: External stimuli response > symbiont > lipid biosynthesis
Identifier: 26.10.3
Parent bin: External stimuli response > symbiont
Child terms with annotated genes: External stimuli response > symbiont > lipid biosynthesis > palmitoyl-ACP thioesterase (FatM) (1); External stimuli response > symbiont > lipid biosynthesis > glycerol-3-phosphate acyl transferase (RAM2) (1)
